Pectin degradation in Chitinophaga oryziterrae

Class: Glycan metabolism. Proteins placed by automatic annotation (unreviewed entries).

Sub-pathway: 2-dehydro-3-deoxy-D-gluconate from pectin
Step 1 of 5: pectinesterase (EC 3.1.1.11). Genes: GO495_09650 (A0A6N8J8B5)
  [(1->4)-alpha-D-galacturonosyl methyl ester](n) + n H2O = [(1->4)-alpha-D-galacturonosyl](n) + n methanol + n H(+) [RHEA:22380]
Step 4 of 5: 5-dehydro-4-deoxy-D-glucuronate isomerase (EC 5.3.1.17). Genes: kduI (GO495_02525, A0A6N8J2K5)
  5-dehydro-4-deoxy-D-glucuronate = 3-deoxy-D-glycero-2,5-hexodiulosonate [RHEA:23896]
